Organism: Inhella inkyongensis. Proteins placed by automatic annotation (unreviewed entries).

Sub-pathway: N-formimidoyl-L-glutamate from L-histidine
Step 1 of 3: histidine ammonia-lyase (EC 4.3.1.3). Genes: hutH (HNQ51_001636, A0A840S442)
  L-histidine = trans-urocanate + NH4(+) [RHEA:21232]
Step 2 of 3: urocanate hydratase (EC 4.2.1.49). Genes: hutU (HNQ51_001635, A0A840S6W5)
  4-imidazolone-5-propanoate = trans-urocanate + H2O [RHEA:13101]
Step 3 of 3: imidazolonepropionase (EC 3.5.2.7). Genes: hutI (HNQ51_001632, A0A840S4C9)
  4-imidazolone-5-propanoate + H2O = N-formimidoyl-L-glutamate [RHEA:23660]

Pathway: L-histidine degradation into L-glutamate (amino-acid degradation) in Inhella inkyongensis.
